EMBL GEMs Rhodothermus profundi DSM 22212: Glutamate metabolism
Organism: Rhodothermus profundi DSM 22212
5 reactions and 7 genes.
The model file names no subsystems; reactions are grouped by the subsystem or pathway that their identifiers have in BiGG, VMH, KEGG or MetaCyc, so a group may be only a fragment of its pathway.

reaction | equation | compartment | EC | gene rule | PMID
Glutamine synthetase | ATP + L-Glutamate + Ammonium -> ADP + L-Glutamine + H+ + Phosphate | cytosol | 6.3.1.2 | WP_072715116.1 or WP_072715881.1 | -
Glutamate synthase (NADPH) | 2-Oxoglutarate + L-Glutamine + H+ + Nicotinamide adenine dinucleotide phosphate - reduced -> 2 L-Glutamate + Nicotinamide adenine dinucleotide phosphate | cytosol | 1.4.1.13 | WP_072714937.1 and WP_072714938.1 | -
Glutamate Decarboxylase | L-Glutamate + H+ -> 4-Aminobutanoate + CO2 | cytosol | 4.1.1.15 | WP_072714242.1 or WP_072715185.1 | -
Glutamate dehydrogenase  NAD | L-Glutamate + H2O + Nicotinamide adenine dinucleotide -> 2-Oxoglutarate + H+ + Nicotinamide adenine dinucleotide - reduced + Ammonium | cytosol | 1.4.1.4 | WP_072715256.1 | -
Glutamate dehydrogenase (NADP) | L-Glutamate + H2O + Nicotinamide adenine dinucleotide phosphate <-> 2-Oxoglutarate + H+ + Nicotinamide adenine dinucleotide phosphate - reduced + Ammonium | cytosol | 1.4.1.4 | WP_072715256.1 | -

Genes: WP_072715116.1, WP_072715881.1, WP_072714242.1, WP_072715185.1, WP_072715256.1, WP_072714937.1, WP_072714938.1